Lipoic acid metabolism - Parasedimentitalea psychrophila
KEGG pathway ppso00785
Organism: Parasedimentitalea psychrophila (Prokaryotes > Bacteria > Alphaproteobacteria > Parasedimentitalea)
Projected from a reference pathway through KEGG orthologs, so not all of it need apply to this organism.
Class: Metabolism > Metabolism of cofactors and vitamins

Pyruvate oxidation, pyruvate => acetyl-CoA (module M00307, complete in this genome):
Step 1: Pyruvate + Thiamin diphosphate => 2-(alpha-Hydroxyethyl)thiamine diphosphate. Pyruvate + Thiamin diphosphate <=> 2-(alpha-Hydroxyethyl)thiamine diphosphate + CO2 (R00014, EC 1.2.4.1). Catalysed by pyruvate dehydrogenase E1 component subunit alpha: pdhA (QPJ95_16765); pyruvate dehydrogenase E1 component subunit beta: QPJ95_16760; pyruvate dehydrogenase E1 component: QPJ95_17090.
Step 2: 2-(alpha-Hydroxyethyl)thiamine diphosphate + Enzyme N6-(lipoyl)lysine <=> [Dihydrolipoyllysine-residue acetyltransferase] S-acetyldihydrolipoyllysine + Thiamin diphosphate (R03270, EC 1.2.4.1). Catalysed by pyruvate dehydrogenase E1 component subunit alpha: pdhA; pyruvate dehydrogenase E1 component subunit beta: QPJ95_16760; pyruvate dehydrogenase E1 component: QPJ95_17090.
Step 3: [Dihydrolipoyllysine-residue acetyltransferase] S-acetyldihydrolipoyllysine => Acetyl-CoA + Enzyme N6-(dihydrolipoyl)lysine. Acetyl-CoA + Enzyme N6-(dihydrolipoyl)lysine <=> CoA + [Dihydrolipoyllysine-residue acetyltransferase] S-acetyldihydrolipoyllysine (R02569, EC 2.3.1.12). Catalysed by pyruvate dehydrogenase E2 component (dihydrolipoyllysine-residue acetyltransferase): QPJ95_16755.
  Alternative to steps 1-3: Pyruvate => Acetyl-CoA. Pyruvate + CoA + NAD+ <=> Acetyl-CoA + CO2 + NADH + H+ (R00209, EC 1.2.1.104). Catalysed by pyruvate dehydrogenase E1 component subunit alpha: pdhA; pyruvate dehydrogenase E1 component subunit beta: QPJ95_16760; pyruvate dehydrogenase E1 component: QPJ95_17090; dihydrolipoyl dehydrogenase: lpdA (QPJ95_04745), lpdA (QPJ95_17045); pyruvate dehydrogenase E2 component (dihydrolipoyllysine-residue acetyltransferase): QPJ95_16755.
Step 4: Enzyme N6-(dihydrolipoyl)lysine <=> Enzyme N6-(lipoyl)lysine. Enzyme N6-(dihydrolipoyl)lysine + NAD+ <=> Enzyme N6-(lipoyl)lysine + NADH + H+ (R07618, EC 1.8.1.4). Catalysed by dihydrolipoyl dehydrogenase: lpdA.

Lipoic acid biosynthesis, plants and bacteria, octanoyl-ACP => dihydrolipoyl-E2/H (module M00881, complete in this genome):
Step 1: Octanoyl-[acp] => [Lipoyl-carrier protein E2]-N6-octanoyl-L-lysine. Octanoyl-[acp] + Lipoyl-carrier protein E2 <=> [Lipoyl-carrier protein E2]-N6-octanoyl-L-lysine + Acyl-carrier protein (R12427, EC 2.3.1.181). Catalysed by lipoyl(octanoyl) transferase: lipB (QPJ95_11565).
Step 2: [Lipoyl-carrier protein E2]-N6-octanoyl-L-lysine => Enzyme N6-(dihydrolipoyl)lysine. [Lipoyl-carrier protein E2]-N6-octanoyl-L-lysine + [Fe-S] cluster scaffold protein carrying a [4Fe-4S]2+ cluster + 2 S-Adenosyl-L-methionine + 2 Reduced [2Fe-2S] ferredoxin + 8 H+ <=> Enzyme N6-(dihydrolipoyl)lysine + [Fe-S] cluster scaffold protein + 2 Hydrogen sulfide + 4 Fe2+ + 2 L-Methionine + 2 5'-Deoxyadenosine + 2 Oxidized [2Fe-2S] ferredoxin (R12423, EC 2.8.1.8). Catalysed by lipoyl synthase: lipA (QPJ95_20700).
Step 3: From the substrate of step 1: Octanoyl-[acp] => [Glycine cleavage system H]-N6-octanoyl-L-lysine. Octanoyl-[acp] + Glycine cleavage system H <=> [Glycine cleavage system H]-N6-octanoyl-L-lysine + Acyl-carrier protein (R12428, EC 2.3.1.181). Catalysed by lipoyl(octanoyl) transferase: lipB.
Step 4: [Glycine cleavage system H]-N6-octanoyl-L-lysine => Dihydrolipoylprotein. [Glycine cleavage system H]-N6-octanoyl-L-lysine + [Fe-S] cluster scaffold protein carrying a [4Fe-4S]2+ cluster + 2 S-Adenosyl-L-methionine + 2 Reduced [2Fe-2S] ferredoxin + 8 H+ <=> Dihydrolipoylprotein + [Fe-S] cluster scaffold protein + 2 Hydrogen sulfide + 4 Fe2+ + 2 L-Methionine + 2 5'-Deoxyadenosine + 2 Oxidized [2Fe-2S] ferredoxin (R12424, EC 2.8.1.8). Catalysed by lipoyl synthase: lipA.

Glycine cleavage system (module M00621, complete in this genome):
Step 1: Glycine + Lipoylprotein <=> [Protein]-S8-aminomethyldihydrolipoyllysine + CO2 (R03425, EC 1.4.4.2). Catalysed by glycine cleavage system P protein (glycine dehydrogenase): gcvP (QPJ95_23670).
Step 2: [Protein]-S8-aminomethyldihydrolipoyllysine + Tetrahydrofolate <=> Dihydrolipoylprotein + 5,10-Methylenetetrahydrofolate + Ammonia (R04125, EC 2.1.2.10). Catalysed by glycine cleavage system T protein (aminomethyltransferase): gcvT (QPJ95_23660).
Step 3: Dihydrolipoylprotein <=> Lipoylprotein. Dihydrolipoylprotein + NAD+ <=> Lipoylprotein + NADH + H+ (R03815, EC 1.8.1.4). Catalysed by dihydrolipoyl dehydrogenase: lpdA.
Step 4: From the substrate of step 2: Glycine + Tetrahydrofolate => Ammonia + 5,10-Methylenetetrahydrofolate. Glycine + Tetrahydrofolate + NAD+ <=> 5,10-Methylenetetrahydrofolate + Ammonia + CO2 + NADH + H+ (R01221, EC 1.4.1.27). Catalysed by glycine cleavage system P protein (glycine dehydrogenase): gcvP; dihydrolipoyl dehydrogenase: lpdA; glycine cleavage system T protein (aminomethyltransferase): gcvT; glycine cleavage system H protein: gcvH (QPJ95_23665), gcvH (QPJ95_12375).

Further reactions:
  2-Oxoglutarate + Thiamin diphosphate => 3-Carboxy-1-hydroxypropyl-ThPP. 2-Oxoglutarate + Thiamin diphosphate <=> 3-Carboxy-1-hydroxypropyl-ThPP + CO2 (R00621, EC 1.2.4.2). Catalysed by 2-oxoglutarate dehydrogenase E1 component: QPJ95_04730.
  3-Carboxy-1-hydroxypropyl-ThPP + Enzyme N6-(lipoyl)lysine <=> [Dihydrolipoyllysine-residue succinyltransferase] S-succinyldihydrolipoyllysine + Thiamin diphosphate (R03316, EC 1.2.4.2). Catalysed by 2-oxoglutarate dehydrogenase E1 component: QPJ95_04730.
  Links Thiamin diphosphate + 3-Methyl-2-oxobutanoic acid and 2-Methyl-1-hydroxypropyl-ThPP. 3-Methyl-2-oxobutanoic acid + Thiamin diphosphate <=> 2-Methyl-1-hydroxypropyl-ThPP + CO2 (R07599, EC 1.2.4.4). Catalysed by 2-oxoisovalerate dehydrogenase E1 component: QPJ95_19410.
  Links 2-Methyl-1-hydroxypropyl-ThPP + Enzyme N6-(lipoyl)lysine and Thiamin diphosphate + [Dihydrolipoyllysine-residue (2-methylpropanoyl)transferase] S-(2-methylpropanoyl)dihydrolipoyllysine. 2-Methyl-1-hydroxypropyl-ThPP + Enzyme N6-(lipoyl)lysine <=> [Dihydrolipoyllysine-residue (2-methylpropanoyl)transferase] S-(2-methylpropanoyl)dihydrolipoyllysine + Thiamin diphosphate (R07600, EC 1.2.4.4). Catalysed by 2-oxoisovalerate dehydrogenase E1 component: QPJ95_19410.
  Links Thiamin diphosphate + 4-Methyl-2-oxopentanoate and 3-Methyl-1-hydroxybutyl-ThPP. 4-Methyl-2-oxopentanoate + Thiamin diphosphate <=> 3-Methyl-1-hydroxybutyl-ThPP + CO2 (R07601, EC 1.2.4.4). Catalysed by 2-oxoisovalerate dehydrogenase E1 component: QPJ95_19410.
  Links 3-Methyl-1-hydroxybutyl-ThPP + Enzyme N6-(lipoyl)lysine and Thiamin diphosphate + [Dihydrolipoyllysine-residue (2-methylpropanoyl)transferase] S-(3-methylbutanoyl)dihydrolipoyllysine. 3-Methyl-1-hydroxybutyl-ThPP + Enzyme N6-(lipoyl)lysine <=> [Dihydrolipoyllysine-residue (2-methylpropanoyl)transferase] S-(3-methylbutanoyl)dihydrolipoyllysine + Thiamin diphosphate (R07602, EC 1.2.4.4). Catalysed by 2-oxoisovalerate dehydrogenase E1 component: QPJ95_19410.
  Links Thiamin diphosphate + (S)-3-Methyl-2-oxopentanoic acid and 2-Methyl-1-hydroxybutyl-ThPP. (S)-3-Methyl-2-oxopentanoic acid + Thiamin diphosphate <=> 2-Methyl-1-hydroxybutyl-ThPP + CO2 (R07603, EC 1.2.4.4). Catalysed by 2-oxoisovalerate dehydrogenase E1 component: QPJ95_19410.
  Links 2-Methyl-1-hydroxybutyl-ThPP + Enzyme N6-(lipoyl)lysine and Thiamin diphosphate + [Dihydrolipoyllysine-residue (2-methylpropanoyl)transferase] S-(2-methylbutanoyl)dihydrolipoyllysine. 2-Methyl-1-hydroxybutyl-ThPP + Enzyme N6-(lipoyl)lysine <=> [Dihydrolipoyllysine-residue (2-methylpropanoyl)transferase] S-(2-methylbutanoyl)dihydrolipoyllysine + Thiamin diphosphate (R07604, EC 1.2.4.4). Catalysed by 2-oxoisovalerate dehydrogenase E1 component: QPJ95_19410.
  [Dihydrolipoyllysine-residue succinyltransferase] S-glutaryldihydrolipoyllysine => Enzyme N6-(dihydrolipoyl)lysine + Glutaryl-CoA. Glutaryl-CoA + Enzyme N6-(dihydrolipoyl)lysine <=> CoA + [Dihydrolipoyllysine-residue succinyltransferase] S-glutaryldihydrolipoyllysine (R02571, EC 2.3.1.61). Catalysed by 2-oxoglutarate dehydrogenase E2 component (dihydrolipoamide succinyltransferase): odhB (QPJ95_04735).
  [Dihydrolipoyllysine-residue succinyltransferase] S-succinyldihydrolipoyllysine => Succinyl-CoA + Enzyme N6-(dihydrolipoyl)lysine. Succinyl-CoA + Enzyme N6-(dihydrolipoyl)lysine <=> CoA + [Dihydrolipoyllysine-residue succinyltransferase] S-succinyldihydrolipoyllysine (R02570, EC 2.3.1.61). Catalysed by 2-oxoglutarate dehydrogenase E2 component (dihydrolipoamide succinyltransferase): odhB.

Modules complete in this genome:
  Glycine cleavage system (M00621)
  Pyruvate oxidation, pyruvate => acetyl-CoA (M00307)
  Lipoic acid biosynthesis, plants and bacteria, octanoyl-ACP => dihydrolipoyl-E2/H (M00881)
